Arginine and proline metabolism in Klebsiella sp OBRC7
Subsystem of AGORA2 Klebsiella sp OBRC7, a genome-scale metabolic model of Klebsiella sp OBRC7, version 2.01. It holds 34 reactions and 49 genes.
Reactions are grouped by the subsystem they have in other AGORA2 strains.

1. 5-deoxyadenosine nuclosidase
   5-Deoxyadenosine + H2O → 5-deoxyribose + Adenine  (cytoplasm)

2. acetylglutamate kinase, EC 2.7.2.8
   N-acetyl-L-glutamate(2-) + ATP → N-acetyl-L-gamma-glutamyl phosphate(3-) + ADP  (cytoplasm)
   Genes: HMPREF1144_RS24600

3. Trans-aconitate methyltransferase, EC 2.1.1.144
   trans-Aconitate + S-Adenosyl-L-methionine → E-3-carboxy-2-pentenedioate 6-methyl ester + S-Adenosyl-L-homocysteine  (cytoplasm)
   Genes: HMPREF1144_RS28640

4. acetylornithine transaminase, EC 2.6.1.11
   N(2)-acetyl-L-ornithine + 2-Oxoglutarate ⇌ 2-acetamido-5-oxopentanoate + L-glutamate  (cytoplasm)
   Genes: HMPREF1144_RS28980

5. glutamate 5-kinase, EC 2.7.2.11
   ATP + L-glutamate → ADP + L-Glutamate 5-phosphate  (cytoplasm)
   Genes: HMPREF1144_RS25920

6. Glutamate-5-semialdehyde dehydrogenase, reversible, EC 1.2.1.41
   L-Glutamate 5-phosphate + H+ + NADPH ⇌ L-Glutamate 5-semialdehyde + NADP+ + phosphate  (cytoplasm)
   Genes: HMPREF1144_RS25915

7. Adenosylmethionine Decarboxylase, EC 4.1.1.50
   S-Adenosyl-L-methionine + H+ → S-Adenosylmethioninamine + CO2  (cytoplasm)
   Genes: HMPREF1144_RS26755

8. allophanate hydrolase, EC 3.5.1.54
   Allophanate + H2O + 3 H+ → 2 CO2 + 2 Ammonium  (cytoplasm)
   Genes: HMPREF1144_RS06490 or (HMPREF1144_RS01430 and HMPREF1144_RS01425)

9. Arginine deiminase, EC 3.5.3.6
   L-arginine + H2O → L-citrulline + Ammonium  (cytoplasm)
   Genes: HMPREF1144_RS13305

10. arginine decarboxylase, EC 4.1.1.19
   L-arginine + H+ → agmatinium(2+) + CO2  (cytoplasm)
   Genes: HMPREF1144_RS03010

11. agmatinase, EC 3.5.3.11
   agmatinium(2+) + H2O → Putrescine + Urea  (cytoplasm)
   Genes: HMPREF1144_RS03015 or HMPREF1144_RS08705

12. Putrescine Transaminase, EC 2.6.1.29
   2-Oxoglutarate + Putrescine → 4-Aminobutanal + L-glutamate  (cytoplasm)
   Genes: HMPREF1144_RS03325

13. urease, EC 3.5.1.5
   H2O + 2 H+ + Urea → CO2 + 2 Ammonium  (cytoplasm)
   Genes: (HMPREF1144_RS03215 and HMPREF1144_RS03210 and HMPREF1144_RS03205) or (HMPREF1144_RS03200 and HMPREF1144_RS03230 and HMPREF1144_RS03220 and HMPREF1144_RS03225)

14. Arginine succinyltransferase, EC 2.3.1.109
   L-arginine + Succinyl-CoA → CoA + H+ + N2-Succinyl-L-arginine  (cytoplasm)
   Genes: HMPREF1144_RS17215

15. Succinylarginine dihydrolase, EC 2.6.1.69
   2 H2O + 2 H+ + N2-Succinyl-L-arginine → CO2 + 2 Ammonium + N2-Succinyl-L-ornithine  (cytoplasm)
   Genes: HMPREF1144_RS17225

16. Succinylornithine transaminase, EC 2.6.1.81
   2-Oxoglutarate + N2-Succinyl-L-ornithine → L-glutamate + N2-Succinyl-L-glutamate 5-semialdehyde  (cytoplasm)
   Genes: HMPREF1144_RS17210

17. Succinylglutamic semialdehyde dehydrogenase, EC 1.2.1.71
   H2O + NAD+ + N2-Succinyl-L-glutamate 5-semialdehyde → 2 H+ + NADH + N2-Succinyl-L-glutamate  (cytoplasm)
   Genes: HMPREF1144_RS17220

18. Succinylglutamate desuccinylase, EC 3.5.1.96
   H2O + N2-Succinyl-L-glutamate → L-glutamate + Succinate  (cytoplasm)
   Genes: HMPREF1144_RS17230

19. L-Erythro-4-Hydroxyglutamate:2-Oxoglutarate Aminotransferase, EC 2.6.1.1
   2-Oxoglutarate + erythro-4-hydroxy-L-glutamate(1-) → 4-hydroxy-2-oxoglutarate(2-) + L-glutamate  (cytoplasm)
   Genes: HMPREF1144_RS23010 or HMPREF1144_RS14930 or HMPREF1144_RS11755 or HMPREF1144_RS08880 or HMPREF1144_RS13125 or HMPREF1144_RS17920 or HMPREF1144_RS14250 or HMPREF1144_RS15875 or HMPREF1144_RS04380 or HMPREF1144_RS02025

20. 2-dehydro-3-deoxy-phosphogluconate aldolase, EC 4.1.2.14
   4-hydroxy-2-oxoglutarate(2-) ⇌ glyoxylate + Pyruvate  (cytoplasm)
   Genes: (HMPREF1144_RS04880 or HMPREF1144_RS07595 or HMPREF1144_RS30095) and HMPREF1144_RS04880

21. gamma-glutamyl-gamma aminobutyric acid dehydrogenase, EC 1.2.1.-
   gamma-glutamyl-gamma-butyraldehyde + H2O + NADP+ ⇌ gamma-glutamyl-gamma aminobutyric acid + 2 H+ + NADPH  (cytoplasm)
   Genes: HMPREF1144_RS16370

22. Gamma-glutamyl-gamma aminobutyric acid dehydrogenase, NAD, EC 1.2.1.-
   gamma-glutamyl-gamma-butyraldehyde + H2O + NAD+ ⇌ gamma-glutamyl-gamma aminobutyric acid + 2 H+ + NADH  (cytoplasm)
   Genes: HMPREF1144_RS16370

23. methylthioadenosine nucleosidase, EC 3.2.2.16
   5-Methylthioadenosine + H2O → 5-Methylthio-D-ribose + Adenine  (cytoplasm)
   Genes: HMPREF1144_RS27000 and HMPREF1144_RS27000

24. 5-methylthioribose kinase, EC 2.7.1.100
   5-Methylthio-D-ribose + ATP → 5-Methylthio-5-deoxy-D-ribose 1-phosphate + ADP + H+  (cytoplasm)
   Genes: HMPREF1144_RS14485

25. 5-Methylthioribose-1-Phosphate Isomerase, EC 5.3.1.23
   5-Methylthio-5-deoxy-D-ribose 1-phosphate ⇌ 5-Methylthio-5-deoxy-D-ribulose 1-phosphate  (cytoplasm)
   Genes: HMPREF1144_RS14490

26. 5-Methylthio-5-Deoxy-D-Ribulose 1-Phosphate Dehydratase, EC 4.2.1.109
   5-Methylthio-5-deoxy-D-ribulose 1-phosphate → 2,3-diketo-5-methylthio-1-phosphopentane + H2O  (cytoplasm)
   Genes: HMPREF1144_RS14530

27. L-ProlineNADP+ 5-oxidoreductase, EC 1.5.1.2
   NADP+ + L-proline ⇌ 1-Pyrroline-5-carboxylate + 2 H+ + NADPH  (cytoplasm)
   Genes: HMPREF1144_RS28755 or HMPREF1144_RS18385

28. L-ProlineNAD+ 5-Oxidoreductase, EC 1.5.1.2, 1.5.99.8
   NAD+ + L-proline → 1-Pyrroline-5-carboxylate + 2 H+ + NADH  (cytoplasm)
   Genes: HMPREF1144_RS18385 or HMPREF1144_RS28755

29. Proline Dehydrogenase, EC 1.5.-.-, 1.5.99.8
   FAD + L-proline → 1-Pyrroline-5-carboxylate + FADH2 + H+  (cytoplasm)
   Genes: HMPREF1144_RS16470

30. Proline dehydrogenase (trans-4-Hydroxy-L-proline), EC 1.5.99.8
   trans-4-hydroxy-L-proline + FAD ⇌ L-1-Pyrroline-3-hydroxy-5-carboxylate + FADH2 + H+  (cytoplasm)
   Genes: HMPREF1144_RS16470

31. Glutathionylspermidine amidase, EC 3.5.1.78
   Glutathionylspermidine + H2O → Reduced glutathione + Spermidine  (cytoplasm)
   Genes: HMPREF1144_RS23020

32. Glutathionylspermidine synthetase, EC 6.3.1.8
   ATP + Reduced glutathione + Spermidine → ADP + Glutathionylspermidine + H+ + phosphate  (cytoplasm)
   Genes: HMPREF1144_RS23020

33. Spermidine acetyltransferase, EC 2.3.1.57
   Acetyl-CoA + Spermidine → N(1)-acetylspermidinium(2+) + CoA + H+  (cytoplasm)
   Genes: HMPREF1144_RS28340

34. Spermidine acetyltransferase (N8), EC 2.3.1.57, 2.6.1.29
   Acetyl-CoA + Spermidine → CoA + H+ + N(8)-acetylspermidinium(2+)  (cytoplasm)
   Genes: HMPREF1144_RS28340

Genes: HMPREF1144_RS24600, HMPREF1144_RS28640, HMPREF1144_RS28980, HMPREF1144_RS26755, HMPREF1144_RS03015, HMPREF1144_RS08705, HMPREF1144_RS06490, HMPREF1144_RS01430, HMPREF1144_RS01425, HMPREF1144_RS13305, HMPREF1144_RS03010, HMPREF1144_RS17215, HMPREF1144_RS04880, HMPREF1144_RS07595, HMPREF1144_RS30095, HMPREF1144_RS23010, HMPREF1144_RS14930, HMPREF1144_RS11755, HMPREF1144_RS08880, HMPREF1144_RS13125, HMPREF1144_RS17920, HMPREF1144_RS14250, HMPREF1144_RS15875, HMPREF1144_RS04380, HMPREF1144_RS02025, HMPREF1144_RS25915, HMPREF1144_RS16370, HMPREF1144_RS25920, HMPREF1144_RS23020, HMPREF1144_RS14530, HMPREF1144_RS27000, HMPREF1144_RS14490, HMPREF1144_RS14485, HMPREF1144_RS28755, HMPREF1144_RS18385, HMPREF1144_RS16470, HMPREF1144_RS03325, HMPREF1144_RS17225, HMPREF1144_RS17230, HMPREF1144_RS17220, HMPREF1144_RS17210, HMPREF1144_RS28340, HMPREF1144_RS03215, HMPREF1144_RS03210, HMPREF1144_RS03205, HMPREF1144_RS03200, HMPREF1144_RS03230, HMPREF1144_RS03220, HMPREF1144_RS03225